Organism: Zea mays Ky21
Source: MaizeGDB_E2P2_Ky21 E2P2 pathway table (computationally predicted pathway/genome database)

Reaction steps:
1. CO2 + H2O <=> hydrogen carbonate + H+ (EC 4.2.1.1)
   enzyme: carbonic anhydrase, encoded by Zm00031ab039450, Zm00031ab039460, Zm00031ab086650, Zm00031ab096640, Zm00031ab104380, Zm00031ab105020, Zm00031ab164650, Zm00031ab164670, Zm00031ab182950, Zm00031ab204780, Zm00031ab328530, Zm00031ab403820
2. phosphoenolpyruvate + hydrogen carbonate => phosphate + oxaloacetate (EC 4.1.1.31)
   enzyme: phosphoenolpyruvate carboxylase, encoded by Zm00031ab130900, Zm00031ab212670, Zm00031ab248690, Zm00031ab322260, Zm00031ab385270, Zm00031ab398660, Zm00031ab436910, Zm00031ab446490

Genes (20): Zm00031ab039450, Zm00031ab039460, Zm00031ab086650, Zm00031ab096640, Zm00031ab104380, Zm00031ab105020, Zm00031ab164650, Zm00031ab164670, Zm00031ab182950, Zm00031ab204780, Zm00031ab328530, Zm00031ab403820, Zm00031ab130900, Zm00031ab212670, Zm00031ab248690, Zm00031ab322260, Zm00031ab385270, Zm00031ab398660, Zm00031ab436910, Zm00031ab446490

This is the pathway CO2 fixation into oxaloacetate (anaplerotic)

Identifier: PWYQT-4429
Synonyms: CO2 fixation into oxaloacetic acid (anaplerotic)
Pathway class: CO2 Fixation
Evidence in the reference record: experimental
References: PMID 12913167

Summary (from the reference record of this pathway):
This anapleurotic pathway replenishes the intermediates of the TCA cycle II (plants and fungi). Whereas in the leaves of C4 and CAM plants, the phosphoenolpyruvate carboxylase catalyzes the primary fixation of atmospheric CO2, in most non-photosynthetic tissues and in the leaves of C3 plants, it is the major anapleurotic enzyme for the replenishement of intermediates of the TCA cycle via oxaloacetate. A number of genes have been identified in Arabidopsis thaliana that are predicted to encore phosphoenolpyruvate carboxylases [PMID 16283377]. However, to date, none of their gene products have been confirmed to catalyze the predicted activity.
